Thiamine diphosphate biosynthesis in Affinibrenneria salicis

Class: Cofactor biosynthesis. Proteins placed by automatic annotation (unreviewed entries).

Sub-pathway: 4-methyl-5-(2-phosphoethyl)-thiazole from 5-(2-hydroxyethyl)-4-methylthiazole
Step 1 of 1: hydroxyethylthiazole kinase (EC 2.7.1.50). Genes: thiM (FJU30_14420, A0A5J5FYN9)
  5-(2-hydroxyethyl)-4-methylthiazole + ATP = 4-methyl-5-(2-phosphooxyethyl)-thiazole + ADP + H(+) [RHEA:24212]

Sub-pathway: thiamine phosphate from 4-amino-2-methyl-5-diphosphomethylpyrimidine and 4-methyl-5-(2-phosphoethyl)-thiazole
Step 1 of 1: thiamine phosphate synthase (EC 2.5.1.3). Genes: thiE (FJU30_25390, A0A5J5FS36)
  2-(2-carboxy-4-methylthiazol-5-yl)ethyl phosphate + 4-amino-2-methyl-5-(diphosphooxymethyl)pyrimidine + 2 H(+) = thiamine phosphate + CO2 + diphosphate [RHEA:47848]
  4-methyl-5-(2-phosphooxyethyl)-thiazole + 4-amino-2-methyl-5-(diphosphooxymethyl)pyrimidine + H(+) = thiamine phosphate + diphosphate [RHEA:22328]
  2-[(2R,5Z)-2-carboxy-4-methylthiazol-5(2H)-ylidene]ethyl phosphate + 4-amino-2-methyl-5-(diphosphooxymethyl)pyrimidine + 2 H(+) = thiamine phosphate + CO2 + diphosphate [RHEA:47844]

Sub-pathway: thiamine phosphate from thiamine
Step 1 of 1: thiamine kinase (EC 2.7.1.89). Genes: thiK (FJU30_08180, A0A5J5G415)
  thiamine + ATP = thiamine phosphate + ADP + H(+) [RHEA:12012]

Sub-pathway: thiamine diphosphate from thiamine phosphate
Step 1 of 1: thiamine-phosphate kinase (EC 2.7.4.16). Genes: thiL (FJU30_12465, A0A5J5G0N7)
  thiamine phosphate + ATP = thiamine diphosphate + ADP [RHEA:15913]

Not placed at a step:
Member: tRNA uracil 4-sulfurtransferase (EC 2.8.1.4). Genes: thiI (FJU30_12440, A0A5J5G159)
  [ThiI sulfur-carrier protein]-S-sulfanyl-L-cysteine + a uridine in tRNA + 2 reduced [2Fe-2S]-[ferredoxin] + ATP + H(+) = [ThiI sulfur-carrier protein]-L-cysteine + a 4-thiouridine in tRNA + 2 oxidized [2Fe-2S]-[ferredoxin] + AMP + diphosphate [RHEA:24176]
  [ThiS sulfur-carrier protein]-C-terminal Gly-Gly-AMP + S-sulfanyl-L-cysteinyl-[cysteine desulfurase] + AH2 = [ThiS sulfur-carrier protein]-C-terminal-Gly-aminoethanethioate + L-cysteinyl-[cysteine desulfurase] + A + AMP + 2 H(+) [RHEA:43340]
Member: phosphomethylpyrimidine synthase (EC 4.1.99.17). Genes: thiC (FJU30_25395, A0A5J5FQB0)
  5-amino-1-(5-phospho-beta-D-ribosyl)imidazole + S-adenosyl-L-methionine = 4-amino-2-methyl-5-(phosphooxymethyl)pyrimidine + CO + 5'-deoxyadenosine + formate + L-methionine + 3 H(+) [RHEA:24840]
Member: thiazole synthase (EC 2.8.1.10). Genes: thiG (FJU30_25375, A0A5J5FQU4)
  [ThiS sulfur-carrier protein]-C-terminal-Gly-aminoethanethioate + 2-iminoacetate + 1-deoxy-D-xylulose 5-phosphate = [ThiS sulfur-carrier protein]-C-terminal Gly-Gly + 2-[(2R,5Z)-2-carboxy-4-methylthiazol-5(2H)-ylidene]ethyl phosphate + 2 H2O + H(+) [RHEA:26297]
Other members. Genes: thiD (FJU30_14425, A0A5J5FZZ1)
